A KEGG organism pathway
Organism: Maioricimonas rarisocia (Prokaryotes > Bacteria > Planctomycetota > Maioricimonas)
Projected from a reference pathway through KEGG orthologs, so not all of it need apply to this organism.

[Reactions]
- L-Tyrosine <=> 3-(4-Hydroxyphenyl)pyruvate. L-Tyrosine + 2-Oxoglutarate <=> 3-(4-Hydroxyphenyl)pyruvate + L-Glutamate (R00734, EC 2.6.1.1, 2.6.1.9). Catalysed by aspartate aminotransferase: Mal4_50550; histidinol-phosphate aminotransferase: hisC (Mal4_57310).
- L-Tyrosine => Tyramine. L-Tyrosine <=> Tyramine + CO2 (R00736, EC 4.1.1.25). Catalysed by tyrosine decarboxylase / aspartate 1-decarboxylase: ddc_2 (Mal4_16360).
- 2,4-Dihydroxyhept-2-enedioate => Succinate semialdehyde. Succinate semialdehyde + Pyruvate <=> 2,4-Dihydroxyhept-2-enedioate (R01647, EC 4.1.2.52). Catalysed by 4-hydroxy-2-oxoheptanedioate aldolase: garL_2 (Mal4_16510), garL_3 (Mal4_58540).
- 3,4-Dihydroxyphenylethyleneglycol <=> 3,4-Dihydroxymandelaldehyde. 3,4-Dihydroxyphenylethyleneglycol + NAD+ <=> 3,4-Dihydroxymandelaldehyde + NADH + H+ (R04880, EC 1.1.1.1). Catalysed by alcohol dehydrogenase, propanol-preferring: adh (Mal4_03230).

Name of this pathway: Tyrosine metabolism - Maioricimonas rarisocia
KEGG pathway mri00350
Class: Metabolism > Amino acid metabolism
